Glycerol degradation via glycerol kinase pathway in Mesorhizobium australicum WSM2073

Class: Polyol metabolism. Proteins placed by automatic annotation (unreviewed entries).

Sub-pathway: sn-glycerol 3-phosphate from glycerol
Step 1 of 1: glycerol kinase (EC 2.7.1.30). Genes: glpK (Mesau_03976, L0KLN0)
  glycerol + ATP = sn-glycerol 3-phosphate + ADP + H(+) [RHEA:21644]
